Organism: Homo sapiens
Evidence: text mining, prediction, high-throughput screens or automatic expansion of pathway diagrams; not curated as such by hand

Text-mined or predicted regulation:
- TFAP2A (Transcription factor AP-2-alpha) induces transcription of [this gene product] [ExTRI; PMID 19115315]
- Transcription factors without a cited paper, each regulates transcription of [this gene product]: ASCL1, CTCFL, CXXC4, E2F1, ELF3, GATA6, HNF1B, KLF4, KLF6, MAX, MYCN, NFIC, NR1H2, OTX2, PCGF2, POU5F1, SP1, TCF12, TCF7L2, ZEB1, ZNF750 [ReMap, DoRothEA confidence D]; CEBPA, CTCF, EGR1, FOXP1, GATA2, GATA3, PRDM14, STAT1 [PAZAR, DoRothEA confidence D]; EP300 [ENCODE-distal]; FOXA1, HNF4A [ENCODE-distal, PAZAR, DoRothEA confidence D]; PAX6 [JASPAR, ReMap, DoRothEA confidence C]; TFAP2C [HOCOMOCO, PAZAR, DoRothEA confidence C]; TP53 [HOCOMOCO, JASPAR, PAZAR, ReMap, DoRothEA confidence B]; TP63 [ARACNe-GTEx, JASPAR, ReMap, DoRothEA confidence B]

Target: KCTD1
Identifier: Q719H9
Protein name: BTB/POZ domain-containing protein KCTD1